Alpha-ribazole biosynthesis in Streptomyces albireticuli

Class: Nucleoside biosynthesis. Proteins placed by automatic annotation (unreviewed entries).

Sub-pathway: alpha-ribazole from 5,6-dimethylbenzimidazole
Step 1 of 2: nicotinate-nucleotide--dimethylbenzimidazole phosphoribosyltransferase (EC 2.4.2.21). Genes: cobT (CK936_09440, A0A2A2DCA9), CK936_03940 (A0A2A2DFQ3)
  5,6-dimethylbenzimidazole + nicotinate beta-D-ribonucleotide = alpha-ribazole 5'-phosphate + nicotinate + H(+) [RHEA:11196]
